Organism: Pseudolactococcus reticulitermitis. Proteins placed by automatic annotation (unreviewed entries).

Sub-pathway: 7,8-dihydroneopterin triphosphate from GTP
Step 1 of 1: GTP cyclohydrolase I (EC 3.5.4.16). Genes: folE (RsY01_2037, A0A224XE95)
  GTP + H2O = 7,8-dihydroneopterin 3'-triphosphate + formate + H(+) [RHEA:17473]

Pathway: 7,8-dihydroneopterin triphosphate biosynthesis (cofactor biosynthesis) in Pseudolactococcus reticulitermitis.
